Organism: Saccharum spontaneum
Source: MapMan bin assignment (PLAZA 5.0)

Beta-ring (7):
Sspon.01G0001470-2B, Sspon.05G0004830-1T, Sspon.05G0004830-2B, Sspon.05G0004830-3D, Sspon.01G0001470-1A, Sspon.01G0001470-3C, Sspon.05G0004830-1A

Beta-ring (2):
Sspon.04G0030680-1C Sspon.04G0030680-2D

Epsilon-ring (2):
Sspon.01G0015380-1A, Sspon.01G0015380-3C

Subgroup 4 (2):
Sspon.04G0017300-2B, Sspon.04G0017300-4D

MapMan bin: Secondary metabolism > terpenoids > carotenoid biosynthesis > xanthophylls > carotenoid hydroxylase activities
Identifier: 9.1.6.2.1
Parent bin: Secondary metabolism > terpenoids > carotenoid biosynthesis > xanthophylls
Child terms with annotated genes: Secondary metabolism > terpenoids > carotenoid biosynthesis > xanthophylls > carotenoid hydroxylase activities > carotenoid beta-ring hydroxylase (BCH) (7); Secondary metabolism > terpenoids > carotenoid biosynthesis > xanthophylls > carotenoid hydroxylase activities > carotenoid beta-ring hydroxylase (LUT5) (2); Secondary metabolism > terpenoids > carotenoid biosynthesis > xanthophylls > carotenoid hydroxylase activities > carotenoid epsilon-ring hydroxylase (LUT1) (2); Secondary metabolism > terpenoids > carotenoid biosynthesis > xanthophylls > carotenoid hydroxylase activities > carotenoid hydroxylase (2)
